Organism: Lactuca sativa
Source: MapMan bin assignment (PLAZA 5.0)

Phase (10):
Lsat_1_v5_gn_0_47540, Lsat_1_v5_gn_2_86060, Lsat_1_v5_gn_7_43660, Lsat_1_v5_gn_7_43640, Lsat_1_v5_gn_0_43961, Lsat_1_v5_gn_7_97100, Lsat_1_v5_gn_8_4640, Lsat_1_v5_gn_6_11721, Lsat_1_v5_gn_4_261, Lsat_1_v5_gn_8_45981

Phase (7):
Lsat_1_v5_gn_8_43001, Lsat_1_v5_gn_3_132321, Lsat_1_v5_gn_3_32661, Lsat_1_v5_gn_3_54301, Lsat_1_v5_gn_8_34821, Lsat_1_v5_gn_7_9600, Lsat_1_v5_gn_7_5841

MapMan bin: Carbohydrate metabolism > oxidative pentose phosphate pathway
Identifier: 3.9
Parent bin: Carbohydrate metabolism
Child terms with annotated genes: Carbohydrate metabolism > oxidative pentose phosphate pathway > oxidative phase (10); Carbohydrate metabolism > oxidative pentose phosphate pathway > non-oxidative phase (7)
